MapMan bin: RNA biosynthesis > transcriptional regulation > transcriptional repression > LEUNIG-SEUSS repressor complex > component LUG/LUH
Species: Petunia axillaris
Database: MapMan bin assignment (PLAZA 5.0)
Identifier: 15.5.51.6.1
Parent bin: RNA biosynthesis > transcriptional regulation > transcriptional repression > LEUNIG-SEUSS repressor complex

Genes assigned to this bin (8):
Peaxi162Scf00545g00213, Peaxi162Scf00630g00037, Peaxi162Scf00223g01515, Peaxi162Scf00630g00613, Peaxi162Scf00107g00176, Peaxi162Scf00517g00513, Peaxi162Scf00630g00048, Peaxi162Scf00409g00219
